One subsystem of 2741495.3 (emmamglass/ProbioticsAndWomensHealth), a genome-scale metabolic model of Sphingomonas hominis: 72 reactions and 105 genes.
The model file names no subsystems; reactions are grouped by the subsystem or pathway that their identifiers have in BiGG, VMH, KEGG or MetaCyc, so a group may be only a fragment of its pathway.
Identifiers like ssan:NX02_12640 are KEGG genes, often of other species, which seem to stand in for this genome's matching genes.

1. Sulfate Adenylyltransferase, EC 2.7.7.4
   APS + PPi → Sulfate + ATP  (cytosol)
   Genes: ssan:NX02_12640 or anc:GBB76_10480 or wsu:WS1008 or cpat:CLPA_c35200 or vaf:D1115_13710 or gpo:GPOL_c14190 or bra:BRADO1063 or ssan:NX02_12635

2. APS:ATP adenylyltransferase, EC 2.7.7.53
   ATP + APS → AppppA + Sulfate + H+  (cytosol)
   Genes: thm:CL1_0673 or suli:C1J05_04215

3. Bis(5'-Nucleosyl)-Tetraphosphatase (Symmetrical), EC 3.6.1.41
   H2O + AppppA ⇌ 2 ADP  (cytosol)
   Genes: aeh:Mlg_0223

4. P1,P4-Bis(5'-Adenosyl)-Tetraphosphate Adenylohydrolase, EC 3.6.1.17, 3.6.1.61
   H2O + AppppA ⇌ ATP + AMP + H+  (cytosol)
   Genes: bme:BMEI0941

5. ADP:ATP adenylyltransferase, EC 2.7.7.53
   ATP + ADP → Phosphate + H+ + AppppA  (cytosol)
   Genes: thm:CL1_0673 or suli:C1J05_04215

6. Hypoxanthine:Nad+ Oxidoreductase, EC 1.17.1.4
   HYXN + H2O + NAD ⇌ NADH + H+ + XAN  (cytosol)
   Genes: ssan:NX02_23915 or bcl:ABC3743 or spmi:K663_03270 or snj:A7E77_03865 or bsu:BSU32510 or snj:A7E77_03870 or snj:A7E77_03875 or smy:BJP26_12870 or span:AWL63_04710

7. Xanthine Dehydrogenase, EC 1.1.1.204, 1.17.1.4
   XAN + H2O + NAD ⇌ Urate + NADH + H+  (cytosol)
   Genes: ssan:NX02_23915 or bcl:ABC3743 or spmi:K663_03270 or snj:A7E77_03865 or bsu:BSU32510 or snj:A7E77_03870 or snj:A7E77_03875 or smy:BJP26_12870 or span:AWL63_04710

8. Xmp:Pyrophosphate Phosphoribosyltransferase, EC 2.4.2.22, 2.4.2.8
   PRPP + XAN → PPi + H+ + XMP  (cytosol)
   Genes: mgy:MGMSRv2__3215

9. IMP dehydrogenase, EC 1.1.1.205
   IMP + H2O + NAD ⇌ XMP + NADH + H+  (cytosol)
   Genes: sphf:DM480_14785 or ard:AXF14_04030

10. Gmp Synthetase, EC 6.3.4.1, 6.3.5.2
   ATP + NH3 + XMP → GMP + PPi + AMP + 3 H+  (cytosol)
   Genes: stax:MC45_11715 or splk:AV944_10335 or rpm:RSPPHO_02775

11. Guanylate Kinase, EC 2.7.4.8
   ATP + H+ + GMP ⇌ ADP + GDP  (cytosol)
   Genes: sphf:DM480_10315

12. 5'-AMP nucleotidase, EC 3.1.3.5
   H2O + GMP ⇌ Guanosine + Phosphate  (cytosol)
   Genes: spau:DRN02_001655 or fpla:A4U99_16375

13. GMP synthase, EC 6.3.5.2
   H2O + ATP + L-Glutamine + XMP → PPi + AMP + L-Glutamate + 3 H+ + GMP  (cytosol)
   Genes: stax:MC45_11715 or splk:AV944_10335 or rpm:RSPPHO_02775

14. Xanthosine 5'-Phosphate Phosphohydrolase, EC 3.1.3.5
   H2O + XMP → Xanthosine + Phosphate  (cytosol)
   Genes: spau:DRN02_001655 or fpla:A4U99_16375

15. Adenylate Cyclase, Nucleus, EC 4.6.1.1
   ATP → cAMP + PPi + H+  (cytosol)
   Genes: mic:Mic7113_3581 or fpf:DCC35_19885 or mmes:MMSR116_21660 or sedi:EBB79_24325 or dat:HRM2_24460 or oxy:HCG48_01540 or oni:Osc7112_3985 or rpon:G3256_03585 or rhl:LPU83_pLPU83d0820 or lpn:lpg1490 or rhz:RHPLAN_22740 or bof:FQV39_14950 or sulr:B649_05835 or lfs:HFV01_24045 or oxy:HCG48_15465 or lmay:DPV73_12440 or lej:ETW24_18910 or arp:NIES39_E02730 or lbo:LBWT_16550 or oac:Oscil6304_5106 or tpx:Turpa_1391 or pht:BLM14_11895

16. Adenosine 3',5'-Phosphate 5'-Nucleotidohydrolase, Nucleus, EC 3.1.4.17, 3.1.4.53
   H2O + cAMP → AMP + H+  (cytosol)
   Genes: mmil:sm9_0626 or nev:NTE_01099

17. Guanylate Cyclase, Nucleus, EC 4.6.1.1, 4.6.1.2
   GTP → cGMP + PPi + H+  (cytosol)
   Genes: mic:Mic7113_3581 or fpf:DCC35_19885 or mmes:MMSR116_21660 or sedi:EBB79_24325 or dat:HRM2_24460 or oxy:HCG48_01540 or oni:Osc7112_3985 or rpon:G3256_03585 or rhl:LPU83_pLPU83d0820 or lpn:lpg1490 or rhz:RHPLAN_22740 or bof:FQV39_14950 or sulr:B649_05835 or lfs:HFV01_24045 or oxy:HCG48_15465 or lmay:DPV73_12440 or lej:ETW24_18910 or arp:NIES39_E02730 or lbo:LBWT_16550 or oac:Oscil6304_5106 or tpx:Turpa_1391 or pht:BLM14_11895

18. Adenylylsulfate Kinase, EC 2.7.1.25
   ATP + APS ⇌ 3-phosphoadenylylsulfate + ADP + H+  (cytosol)
   Genes: anc:GBB76_10480 or cpat:CLPA_c35200 or gpo:GPOL_c14190 or bra:BRADO1063 or ssan:NX02_12635

19. Adp-Ribose Pyrophosphatase, EC 3.6.1.-, 3.6.1.13, 3.6.1.21
   ADPribose + H2O → ribose-5-phosphate + AMP + 2 H+  (cytosol)
   Genes: rgi:RGI145_14450 or cbot:ATE48_17085 or ofo:BRW83_0676 or ssan:NX02_00895

20. 3.6.4.9-RXN, EC 3.6.1.15, 3.6.1.3, 3.6.1.5
   H2O + ATP → ADP + Phosphate + H+  (cytosol)
   Genes: gps:C427_1952 or rub:GBA63_18945 or saci:Sinac_7086 or aaxa:NCTC10138_00241 or sphf:DM480_16565 or ntr:B0W44_07835 or sphf:DM480_14555 or scu:SCE1572_46935

21. Atp:Damp Phosphotransferase, EC 2.7.4.11, 2.7.4.3
   dAMP + ATP + H+ ⇌ dADP + ADP  (cytosol)
   Genes: sphf:DM480_01885

22. 2'-Deoxyadenosine 5'-diphosphate:oxidized-thioredoxin, EC 1.17.4.1
   ADP + trdrd ⇌ H2O + dADP + trdox  (cytosol)
   Genes: sphf:DM480_10410 or splk:AV944_16820

23. Dadp Phosphotransferase, EC 2.7.4.6
   ATP + dADP ⇌ dATP + ADP  (cytosol)
   Genes: sphf:DM480_14740

24. dATP:pyruvate 2-O-phosphotransferase, EC 2.7.1.40
   Phosphoenolpyruvate + H+ + dADP ⇌ Pyruvate + dATP  (cytosol)
   Genes: snj:A7E77_07160

25. GTP:pyruvate 2-O-phosphotransferase, EC 2.7.1.40
   GDP + Phosphoenolpyruvate + H+ ⇌ Pyruvate + GTP  (cytosol)
   Genes: snj:A7E77_07160

26. dATP:pyruvate O2-phosphotransferase, EC 2.7.1.40
   Phosphoenolpyruvate + H+ + dGDP ⇌ Pyruvate + dGTP  (cytosol)
   Genes: snj:A7E77_07160

27. 2'-Deoxyguanosine 5'-triphosphate diphosphohydrolase, EC 3.6.1.-, 3.6.1.19
   dGTP + H2O → dGMP + PPi + 2 H+  (cytosol)
   Genes: gct:GC56T3_0826 or stax:MC45_10170

28. Dgmp Phosphotransferase, EC 2.7.4.12, 2.7.4.8
   ATP + H+ + dGMP ⇌ dGDP + ADP  (cytosol)
   Genes: sphf:DM480_10315

29. 2'-Deoxyguanosine 5'-diphosphate:oxidized-thioredoxin, EC 1.17.4.1
   GDP + trdrd ⇌ H2O + dGDP + trdox  (cytosol)
   Genes: sphf:DM480_10410 or splk:AV944_16820

30. Dgdp Phosphotransferase, EC 2.7.4.6
   ATP + dGDP ⇌ ADP + dGTP  (cytosol)
   Genes: sphf:DM480_14740

31. dGTP triphosphohydrolase, EC 3.1.5.1
   H2O + dGTP ⇌ Deoxyguanosine + H+ + Triphosphate  (cytosol)
   Genes: spau:DRN02_008035

32. 2'-Deoxyguanosine 5'-monophosphate phosphohydrolase, EC 3.1.3.5
   H2O + dGMP → Deoxyguanosine + Phosphate  (cytosol)
   Genes: spau:DRN02_001655 or fpla:A4U99_16375

33. Adenylokinase, EC 2.7.4.3
   ATP + AMP + H+ ⇌ 2 ADP  (cytosol)
   Genes: sphf:DM480_01885

34. Allantoinase, EC 3.5.2.5
   (S)-(+)-allantoin + H2O → Allantoate + H+  (cytosol)
   Genes: mor:MOC_3842 or haf:C8233_02810

35. Allantoate deiminase, EC 3.5.3.9
   H2O + 2 H+ + Allantoate ⇌ Ureidoglycine + CO2 + NH3  (cytosol)
   Genes: acta:C1701_01710

36. Amp Phosphoribohydrolase, EC 3.2.2.4
   H2O + AMP ⇌ alpha-D-Ribose 5-phosphate + Adenine  (cytosol)
   Genes: vpa:VP0698 or hmar:HVMH_2005 or skr:BRX40_16360

37. ADENPRIBOSYLTRAN-RXN, EC 2.4.2.7, 2.4.2.8
   PRPP + Adenine → PPi + AMP + H+  (cytosol)
   Genes: spau:DRN02_016580

38. GTP diphosphohydrolase (diphosphate-forming), EC 3.6.1.19, 3.6.1.8
   H2O + GTP → PPi + 2 H+ + GMP  (cytosol)
   Genes: gct:GC56T3_0826 or stax:MC45_10170 or sphf:DM480_14555

39. Guanine Deaminase, EC 3.5.4.3
   Guanine + H2O + H+ → NH3 + XAN  (cytosol)
   Genes: miv:C4E04_13980 or agm:DCE93_10660 or rru:Rru_A0650

40. Diphosphate 5-Phospho-Alpha-D-Ribosyltransferase, EC 2.4.2.22, 2.4.2.7, 2.4.2.8
   PRPP + Guanine → PPi + H+ + GMP  (cytosol)
   Genes: mgy:MGMSRv2__3215 or spau:DRN02_016580

41. Phosphoribosylaminoimidazole-Succinocarboxamide Synthetase, EC 6.3.2.6
   5'-Phosphoribosyl-4-carboxy-5-aminoimidazole + ATP + L-Aspartate → ADP + Phosphate + 2 H+ + SAICAR  (cytosol)
   Genes: pra:PALO_01055 or sphf:DM480_01735

42. 6-N-(1,2-Dicarboxyethyl)Amp Amp-Lyase, EC 4.3.2.2
   SAICAR ⇌ AICAR + Fumarate  (cytosol)
   Genes: sphj:BSL82_12735

43. 6-N-(1,2-dicarboxyethyl)AMP AMP-lyase, EC 4.3.2.2
   Adenylosuccinate ⇌ AMP + Fumarate  (cytosol)
   Genes: sphj:BSL82_12735

44. 10-Formyltetrahydrofolate:5'-phosphoribosyl-5-amino-4-, EC 2.1.2.3
   10-Formyltetrahydrofolate + AICAR ⇌ FAICAR + Tetrahydrofolate  (cytosol)
   Genes: smy:BJP26_02040

45. Phosphoribosylglycinamide Formyltransferase, EC 2.1.2.2
   10-Formyltetrahydrofolate + GAR ⇌ H+ + Tetrahydrofolate + N-Formyl-GAR  (cytosol)
   Genes: span:AWL63_17910 or sclo:SCLO_1018390

46. Phosphoribosylformylglycinamidine Synthase, EC 6.3.5.3
   H2O + ATP + L-Glutamine + N-Formyl-GAR → ADP + Phosphate + L-Glutamate + H+ + 5'-Phosphoribosylformylglycinamidine  (cytosol)
   Genes: opr:Ocepr_0685 or hco:LOKO_01542

47. Phosphoribosylformylglycinamidine Cyclo-Ligase, EC 6.3.3.1
   5'-Phosphoribosylformylglycinamidine + ATP ⇌ ADP + Phosphate + H+ + AIR  (cytosol)
   Genes: sphf:DM480_14675

48. 5-Amino-1-(5-Phospho-D-Ribosyl)Imidazole:Carbon-Dioxide Ligase (Adp-Forming), EC 6.3.4.18
   AIR + ATP + H2CO3 → 5-phosphoribosyl-5-carboxyaminoimidazole + ADP + Phosphate + 2 H+  (cytosol)
   Genes: spau:DRN02_011720

49. 1-(5-Phospho-D-ribosyl)-5-amino-4-imidazolecarboxylate carboxy-lyase, EC 4.1.1.21
   H+ + 5'-Phosphoribosyl-4-carboxy-5-aminoimidazole ⇌ CO2 + AIR  (cytosol)

50. IMP 1,2-hydrolase (decyclizing), EC 2.1.2.3, 3.5.4.10
   FAICAR → H2O + IMP  (cytosol)
   Genes: smy:BJP26_02040

51. 5'-AMP nucleotidase, EC 3.1.3.5, 3.1.3.99
   H2O + IMP ⇌ Inosine + Phosphate  (cytosol)
   Genes: spau:DRN02_001655 or fpla:A4U99_16375

52. ADENYLOSUCCINATE-SYNTHASE-RXN, EC 6.3.4.4
   GTP + L-Aspartate + IMP → Phosphate + GDP + 2 H+ + Adenylosuccinate  (cytosol)
   Genes: smy:BJP26_00095

53. 5'-Nucleotidase, EC 3.1.3.5
   H2O + AMP → Adenosine + Phosphate  (cytosol)
   Genes: spau:DRN02_001655 or fpla:A4U99_16375

54. 2'-Deoxyadenosine 5'-monophosphate phosphohydrolase, EC 3.1.3.5
   H2O + dAMP → Deoxyadenosine + Phosphate  (cytosol)
   Genes: spau:DRN02_001655 or fpla:A4U99_16375

55. ATP Pyrophosphatase, EC 3.6.1.8
   H2O + ATP → PPi + AMP + 2 H+  (cytosol)
   Genes: sphf:DM480_14555

56. 1-(5'-Phosphoribosyl)-5-Amino-4-Imidazolecarboxamide:Pyrophosphate Phosphoribosyltransferase, EC 2.4.2.7
   5-Amino-4-imidazolecarboxyamide + PRPP → AICAR + PPi + H+  (cytosol)
   Genes: spau:DRN02_016580

57. Gtp Diphosphokinase, EC 2.7.6.5
   ATP + GTP ⇌ AMP + 2 H+ + Guanosine 5'-triphosphate,3'-diphosphate  (cytosol)
   Genes: snj:A7E77_06660

58. Guanosine-5'-Triphosphate,3'-Diphosphate Pyrophosphatase, EC 3.6.1.11, 3.6.1.40
   Guanosine 5'-triphosphate,3'-diphosphate + H2O → Guanosine 3',5'-bis(diphosphate) + Phosphate + H+  (cytosol)
   Genes: tav:G4V39_10830 or span:AWL63_05750 or skr:BRX40_14515 or top:TOPB45_0837 or tid:Thein_0147

59. Guanosine-3',5'-bis(diphosphate) 3'-pyrophosphohydrolase, EC 3.1.7.2
   H2O + Guanosine 3',5'-bis(diphosphate) → PPi + GDP  (cytosol)
   Genes: snj:A7E77_06660

60. P1,P4-Bis(5'-nucleosyl)-tetraphosphate nucleotidohydrolase, EC 3.6.1.17
   XppppX + H2O → H+ + XMP + XTP  (cytosol)
   Genes: bme:BMEI0941

61. XTP pyrophosphohydrolase, EC 3.6.1.-, 3.6.1.19, 3.6.1.66
   XTP + H2O → PPi + 2 H+ + XMP  (cytosol)
   Genes: gct:GC56T3_0826 or stax:MC45_10170

62. Bis(5'-Nucleosyl)-Tetraphosphatase (Asymmetrical), EC 3.6.1.17
   GppppG + H2O → GTP + H+ + GMP  (cytosol)
   Genes: bme:BMEI0941

63. ATP:IDP phosphotransferase, EC 2.7.4.6
   IDP + ATP ⇌ ADP + ITP  (cytosol)
   Genes: sphf:DM480_14740

64. Inosine 5'-triphosphate pyrophosphohydrolase, EC 3.6.1.-, 3.6.1.19, 3.6.1.8
   ITP + H2O → PPi + 2 H+ + IMP  (cytosol)
   Genes: gct:GC56T3_0826 or stax:MC45_10170 or sphf:DM480_14555

65. ATP:ADP phosphatransferase
   →
   Genes: sphf:DM480_14740 Closed in the default model.

66. Gdp Phosphotransferase, EC 2.7.4.6
   ATP + GDP ⇌ ADP + GTP  (cytosol)
   Genes: sphf:DM480_14740

67. Atp:Didp Phosphotransferase, EC 2.7.4.6
   dIDP + ATP ⇌ dITP + ADP  (cytosol)
   Genes: sphf:DM480_14740

68. 2'-Deoxyinosine-5'-triphosphate pyrophosphohydrolase, EC 3.6.1.-, 3.6.1.19
   dITP + H2O → dIMP + PPi + 2 H+  (cytosol)
   Genes: gct:GC56T3_0826 or stax:MC45_10170

69. 5-carboxyamino-1-(5-phospho-D-ribosyl)imidazole carboxymutase, EC 5.4.99.18
   5'-Phosphoribosyl-4-carboxy-5-aminoimidazole → H+ + 5-phosphoribosyl-5-carboxyaminoimidazole  (cytosol)
   Genes: sphi:TS85_22200

70. Glutamine Ribosylpyrophosphate 5-Phosphate Amidotransferase, EC 2.4.2.14
   H2O + L-Glutamine + PRPP → PPi + L-Glutamate + H+ + 5-Phosphoribosylamine  (cytosol)
   Genes: sphf:DM480_13935

71. Phosphoribosylglycinamide Synthetase, EC 6.3.4.13
   5-Phosphoribosylamine + ATP + Glycine → ADP + Phosphate + H+ + GAR  (cytosol)
   Genes: sch:Sphch_2083

72. Bis(5'-Adenosyl)-Triphosphatase, EC 3.6.1.29
   ApppA + H2O → ADP + AMP + H+  (cytosol)
   Genes: kba:A0U89_01885

Subsystem: Purine metabolism